Glycine cleavage in Nannocystis poenicansa FL3

Genome GCF_026965555.1 (Myxococcota); 5 of 5 orthologous groups present.

- GcvP1, Glycine cleavage system protein P (pyridoxal-binding), N-terminal domain (COG0403; EC 1.4.4.2): O0S08_RS14505 (WP_269039722.1, 968 aa)
  N(6)-[(R)-lipoyl]-L-lysyl-[glycine-cleavage complex H protein] + glycine + H(+) = N(6)-[(R)-S(8)-aminomethyldihydrolipoyl]-L-lysyl-[glycine-cleavage complex H protein] + CO2
- GcvP2, Glycine cleavage system protein P (pyridoxal-binding), C-terminal domain (COG1003; EC 1.4.4.2): O0S08_RS14505 (WP_269039722.1, 968 aa)
  N(6)-[(R)-lipoyl]-L-lysyl-[glycine-cleavage complex H protein] + glycine + H(+) = N(6)-[(R)-S(8)-aminomethyldihydrolipoyl]-L-lysyl-[glycine-cleavage complex H protein] + CO2
- GcvT, Glycine cleavage system protein T (aminomethyltransferase) (COG0404; EC 2.1.2.10): O0S08_RS17430 (WP_269040291.1, 373 aa)
  N(6)-[(R)-S(8)-aminomethyldihydrolipoyl]-L-lysyl-[protein] + (6S)-5,6,7,8-tetrahydrofolate = N(6)-[(R)-dihydrolipoyl]-L-lysyl-[protein] + (6R)-5,10-methylene-5,6,7,8-tetrahydrofolate + NH4(+)
- GcvH, Glycine cleavage system protein H (lipoate-binding) (COG0509): O0S08_RS17425 (WP_269040290.1, 128 aa), O0S08_RS21825 (WP_269041137.1, 132 aa), O0S08_RS32090 (WP_269033180.1, 129 aa)
- Lpd, Dihydrolipoyl dehydrogenase (COG1249; EC 1.8.1.4): O0S08_RS09100 (WP_269038647.1, 466 aa), O0S08_RS29820 (WP_269032734.1, 489 aa), O0S08_RS35715 (WP_269033923.1, 458 aa), O0S08_RS44160 (WP_269035534.1, 480 aa), O0S08_RS48595 (WP_269036383.1, 474 aa)
  N(6)-[(R)-dihydrolipoyl]-L-lysyl-[protein] + NAD(+) = N(6)-[(R)-lipoyl]-L-lysyl-[protein] + NADH + H(+)
